Carbohydrate-active enzymes of one genome, by CAZy family (locus or protein name [GenBank protein]).
Glycoside Hydrolases (GH) in 3 proteins; GlycosylTransferases (GT) in 25 proteins; Carbohydrate Esterases (CE) in 1 proteins; Carbohydrate-Binding Modules (CBM) in 1 proteins

GH23
  KPF79_04125 [QWS30205.1]
GH23+CBM50
  KPF79_03260 [QWS29912.1]
GH73
  KPF79_08300 [QWS29092.1]
GT2
  KPF79_07810 [QWS29003.1]
  KPF79_06020 [QWS28666.1]
  KPF79_07755 [QWS28992.1]
  KPF79_05955 [QWS28653.1]
  KPF79_07805 [QWS29002.1]
GT2+GT2
  KPF79_05990 [QWS28660.1]
GT4
  KPF79_05950 [QWS28652.1]
  KPF79_05940 (PglA) [QWS28650.1]
  KPF79_05960 [QWS28654.1]
  KPF79_05995 [QWS28661.1]
GT8
  KPF79_06000 [QWS28662.1]
GT9
  KPF79_05980 (WaaC) [QWS28658.1]
  KPF79_06025 (WaaF) [QWS28667.1]
GT19
  KPF79_01555 (LpxB) [QWS29602.1]
GT28
  KPF79_05420 (MurG) [QWS28563.1]
GT30
  KPF79_03490 (WaaA) [QWS29954.1]
GT51
  KPF79_02660 [QWS29799.1]
  KPF79_08680 (PbpC) [QWS29163.1]
GT66
  KPF79_05945 [QWS28651.1]
GT107+GT107
  KPF79_07690 [QWS28980.1]
GT119
  KPF79_02940 [QWS29850.1]
  KPF79_05415 (FtsW) [QWS28562.1]
GTnc
  KPF79_08280 [QWS29088.1]
  KPF79_07205 (PseG) [QWS28888.1]
  KPF79_07815 [QWS29004.1]
CE11
  KPF79_09065 (LpxC) [QWS29234.1]

The entry described above is Campylobacter coli R19.1157.